Pathway: Citrate cycle (TCA cycle) - Acinetobacter schindleri
KEGG pathway asj00020
Organism: Acinetobacter schindleri (Prokaryotes > Bacteria > other Gammaproteobacteria > Acinetobacter)
The steps and any description are KEGG's general ones. This genome's genes are matched to them by orthology.
Only part of this genome's gene assignments is listed here.
Class: Metabolism > Carbohydrate metabolism

The citrate cycle (TCA cycle, Krebs cycle) is an important aerobic pathway for the final steps of the oxidation of carbohydrates and fatty acids. The cycle starts with acetyl-CoA, the activated form of acetate, derived from glycolysis and pyruvate oxidation for carbohydrates and from beta oxidation of fatty acids. The two-carbon acetyl group in acetyl-CoA is transferred to the four-carbon compound of oxaloacetate to form the six-carbon compound of citrate. In a series of reactions two carbons in citrate are oxidized to CO2 and the reaction pathway supplies NADH for use in the oxidative phosphorylation and other metabolic processes. The pathway also supplies important precursor metabolites including 2-oxoglutarate. At the end of the cycle the remaining four-carbon part is transformed back to oxaloacetate. According to the genome sequence data, many organisms seem to lack genes for the full cycle, but contain genes for specific segments.

## Citrate cycle (TCA cycle, Krebs cycle) (module M00009, complete in this genome)
1. Acetyl-CoA + Oxaloacetate <=> Citrate. Citrate + CoA <=> Acetyl-CoA + H2O + Oxaloacetate (R00351, EC 2.3.3.1, 2.3.3.5). Catalysed by citrate synthase: gltA (AsACE_CH00815); 2-methylcitrate synthase: prpC (AsACE_CH01290).
2. Citrate <=> Isocitrate. Citrate <=> cis-Aconitate + H2O (R01325, EC 4.2.1.3). Catalysed by aconitate hydratase 2 / 2-methylisocitrate dehydratase: acnB (AsACE_CH01618). Then: Isocitrate <=> cis-Aconitate + H2O (R01900, EC 4.2.1.3). Catalysed by aconitate hydratase 2 / 2-methylisocitrate dehydratase: acnB. Alternatively: Citrate <=> Isocitrate (R01324, EC 4.2.1.3). Catalysed by aconitate hydratase 2 / 2-methylisocitrate dehydratase: acnB.
3. Isocitrate => 2-Oxoglutarate. Isocitrate + NADP+ <=> Oxalosuccinate + NADPH + H+ (R01899, EC 1.1.1.42). Catalysed by isocitrate dehydrogenase: icd (AsACE_CH01043). Then: Oxalosuccinate <=> 2-Oxoglutarate + CO2 (R00268, EC 1.1.1.42). Catalysed by isocitrate dehydrogenase: icd. Alternatively: Isocitrate + NADP+ <=> 2-Oxoglutarate + CO2 + NADPH + H+ (R00267, EC 1.1.1.42). Catalysed by isocitrate dehydrogenase: icd.
4. 2-Oxoglutarate + Enzyme N6-(lipoyl)lysine => [Dihydrolipoyllysine-residue succinyltransferase] S-succinyldihydrolipoyllysine. 2-Oxoglutarate + Thiamin diphosphate <=> 3-Carboxy-1-hydroxypropyl-ThPP + CO2 (R00621, EC 1.2.4.2). Catalysed by 2-oxoglutarate dehydrogenase E1 component: sucA (AsACE_CH00820). Then: 3-Carboxy-1-hydroxypropyl-ThPP + Enzyme N6-(lipoyl)lysine <=> [Dihydrolipoyllysine-residue succinyltransferase] S-succinyldihydrolipoyllysine + Thiamin diphosphate (R03316, EC 1.2.4.2). Catalysed by 2-oxoglutarate dehydrogenase E1 component: sucA. Alternatively: 2-Oxoglutarate + Enzyme N6-(lipoyl)lysine <=> [Dihydrolipoyllysine-residue succinyltransferase] S-succinyldihydrolipoyllysine + CO2 (R01700, EC 1.2.4.2). Catalysed by 2-oxoglutarate dehydrogenase E1 component: sucA.
5. [Dihydrolipoyllysine-residue succinyltransferase] S-succinyldihydrolipoyllysine <=> Succinyl-CoA + Enzyme N6-(dihydrolipoyl)lysine. Succinyl-CoA + Enzyme N6-(dihydrolipoyl)lysine <=> CoA + [Dihydrolipoyllysine-residue succinyltransferase] S-succinyldihydrolipoyllysine (R02570, EC 2.3.1.61). Catalysed by 2-oxoglutarate dehydrogenase E2 component (dihydrolipoamide succinyltransferase): sucB (AsACE_CH00821).
6. Enzyme N6-(dihydrolipoyl)lysine <=> Enzyme N6-(lipoyl)lysine. Enzyme N6-(dihydrolipoyl)lysine + NAD+ <=> Enzyme N6-(lipoyl)lysine + NADH + H+ (R07618, EC 1.8.1.4). Catalysed by dihydrolipoyl dehydrogenase: AsACE_CH00822.
7. Succinyl-CoA <=> Succinate. ATP + Succinate + CoA <=> ADP + Orthophosphate + Succinyl-CoA (R00405, EC 6.2.1.5). Catalysed by succinyl-CoA synthetase alpha subunit: sucD (AsACE_CH00824); succinyl-CoA synthetase beta subunit: sucC (AsACE_CH00823).
8. Succinate <=> Fumarate. Quinone + Succinate <=> Hydroquinone + Fumarate (R02164, EC 1.3.5.1). Catalysed by succinate dehydrogenase flavoprotein subunit: sdhA (AsACE_CH00818); succinate dehydrogenase iron-sulfur subunit: sdhB (AsACE_CH00819); succinate dehydrogenase cytochrome b subunit: sdhC-1 (AsACE_CH00816), sdhC-2 (AsACE_CH02379); succinate dehydrogenase membrane anchor subunit: sdhD (AsACE_CH00817).
9. Fumarate <=> (S)-Malate. (S)-Malate <=> Fumarate + H2O (R01082, EC 4.2.1.2). Catalysed by fumarate hydratase, class II: fumC (AsACE_CH01316).
10. (S)-Malate => Oxaloacetate. (S)-Malate + NAD+ <=> Oxaloacetate + NADH + H+ (R00342, EC 1.1.1.37). Catalysed by malate dehydrogenase: mdh (AsACE_CH02435). Alternatively: (S)-Malate + Quinone <=> Oxaloacetate + Hydroquinone (R00361, EC 1.1.5.4). Catalysed by malate dehydrogenase (quinone): mqo (AsACE_p100108).

## Pyruvate oxidation, pyruvate => acetyl-CoA (module M00307, complete in this genome)
1. Pyruvate + Thiamin diphosphate => 2-(alpha-Hydroxyethyl)thiamine diphosphate. Pyruvate + Thiamin diphosphate <=> 2-(alpha-Hydroxyethyl)thiamine diphosphate + CO2 (R00014, EC 1.2.4.1). Catalysed by pyruvate dehydrogenase E1 component: aceE (AsACE_CH00139).
2. 2-(alpha-Hydroxyethyl)thiamine diphosphate + Enzyme N6-(lipoyl)lysine <=> [Dihydrolipoyllysine-residue acetyltransferase] S-acetyldihydrolipoyllysine + Thiamin diphosphate (R03270, EC 1.2.4.1). Catalysed by pyruvate dehydrogenase E1 component: aceE.
3. [Dihydrolipoyllysine-residue acetyltransferase] S-acetyldihydrolipoyllysine <=> Acetyl-CoA + Enzyme N6-(dihydrolipoyl)lysine. Acetyl-CoA + Enzyme N6-(dihydrolipoyl)lysine <=> CoA + [Dihydrolipoyllysine-residue acetyltransferase] S-acetyldihydrolipoyllysine (R02569, EC 2.3.1.12). Catalysed by pyruvate dehydrogenase E2 component (dihydrolipoyllysine-residue acetyltransferase): aceF (AsACE_CH00140), AsACE_p100040.
  Alternative to steps 1-3: Pyruvate => Acetyl-CoA. Pyruvate + CoA + NAD+ <=> Acetyl-CoA + CO2 + NADH + H+ (R00209, EC 1.2.1.104). Catalysed by pyruvate dehydrogenase E1 component: aceE; dihydrolipoyl dehydrogenase: AsACE_CH00822; pyruvate dehydrogenase E2 component (dihydrolipoyllysine-residue acetyltransferase): aceF, AsACE_p100040.
4. Enzyme N6-(dihydrolipoyl)lysine <=> Enzyme N6-(lipoyl)lysine. Reaction R07618 (AsACE_CH00822), as in step 6 of module M00009.

## Further reactions
  Oxaloacetate => Phosphoenolpyruvate. GTP + Oxaloacetate <=> GDP + Phosphoenolpyruvate + CO2 (R00431, EC 4.1.1.32). Catalysed by phosphoenolpyruvate carboxykinase (GTP): pckC (AsACE_CH00846).
  Oxaloacetate => Phosphoenolpyruvate. ITP + Oxaloacetate <=> IDP + Phosphoenolpyruvate + CO2 (R00726, EC 4.1.1.32). Catalysed by phosphoenolpyruvate carboxykinase (GTP): pckC.

## Modules complete in this genome
  Citrate cycle, first carbon oxidation, oxaloacetate => 2-oxoglutarate (M00010)
  Citrate cycle, second carbon oxidation, 2-oxoglutarate => oxaloacetate (M00011)
  Gluconeogenesis, oxaloacetate => fructose-6P (M00003)
  Citrate cycle (TCA cycle, Krebs cycle) (M00009)
  Pyruvate oxidation, pyruvate => acetyl-CoA (M00307)
  Methylcitrate cycle (M00982)
